Organism: Marixanthomonas spongiae. Proteins placed by automatic annotation (unreviewed entries).

Sub-pathway: IMP from 5-formamido-1-(5-phospho-D-ribosyl)imidazole-4-carboxamide
Step 1 of 1: IMP cyclohydrolase (EC 3.5.4.10); phosphoribosylaminoimidazolecarboxamide formyltransferase (EC 2.1.2.3). Genes: purH (DDV96_01480, A0A2U0I817)
  IMP + H2O = 5-formamido-1-(5-phospho-D-ribosyl)imidazole-4-carboxamide [RHEA:18445]
  (6R)-10-formyltetrahydrofolate + 5-amino-1-(5-phospho-beta-D-ribosyl)imidazole-4-carboxamide = 5-formamido-1-(5-phospho-D-ribosyl)imidazole-4-carboxamide + (6S)-5,6,7,8-tetrahydrofolate [RHEA:22192]

Sub-pathway: N(1)-(5-phospho-D-ribosyl)glycinamide from 5-phospho-alpha-D-ribose 1-diphosphate
Step 2 of 2: phosphoribosylamine--glycine ligase (EC 6.3.4.13). Genes: purD (DDV96_06865, A0A2U0I1Z2)
  5-phospho-beta-D-ribosylamine + glycine + ATP = N(1)-(5-phospho-beta-D-ribosyl)glycinamide + ADP + phosphate + H(+) [RHEA:17453]

Sub-pathway: N(2)-formyl-N(1)-(5-phospho-D-ribosyl)glycinamide from N(1)-(5-phospho-D-ribosyl)glycinamide (10-formyl THF route)
Step 1 of 1: phosphoribosylglycinamide formyltransferase 1 (EC 2.1.2.2). Genes: purN (DDV96_07495, A0A2U0I292)
  N(1)-(5-phospho-beta-D-ribosyl)glycinamide + (6R)-10-formyltetrahydrofolate = N(2)-formyl-N(1)-(5-phospho-beta-D-ribosyl)glycinamide + (6S)-5,6,7,8-tetrahydrofolate + H(+) [RHEA:15053]

Sub-pathway: 5-amino-1-(5-phospho-D-ribosyl)imidazole from N(2)-formyl-N(1)-(5-phospho-D-ribosyl)glycinamide
Step 1 of 2: phosphoribosylformylglycinamidine synthase (EC 6.3.5.3). Genes: purL (DDV96_09275, A0A2U0I0S5)
  N(2)-formyl-N(1)-(5-phospho-beta-D-ribosyl)glycinamide + L-glutamine + ATP + H2O = 2-formamido-N(1)-(5-O-phospho-beta-D-ribosyl)acetamidine + L-glutamate + ADP + phosphate + H(+) [RHEA:17129]

Sub-pathway: 5-amino-1-(5-phospho-D-ribosyl)imidazole-4-carboxylate from 5-amino-1-(5-phospho-D-ribosyl)imidazole (N5-CAIR route)
Step 1 of 2: 5-(carboxyamino)imidazole ribonucleotide synthase (EC 6.3.4.18). Genes: purK (DDV96_13250, A0A2U0HWW8)
  5-amino-1-(5-phospho-beta-D-ribosyl)imidazole + hydrogencarbonate + ATP = 5-carboxyamino-1-(5-phospho-D-ribosyl)imidazole + ADP + phosphate + 2 H(+) [RHEA:19317]
Step 2 of 2: 5-(carboxyamino)imidazole ribonucleotide mutase (EC 5.4.99.18). Genes: purE (DDV96_13235, A0A2U0HWT5)
  5-carboxyamino-1-(5-phospho-D-ribosyl)imidazole + H(+) = 5-amino-1-(5-phospho-D-ribosyl)imidazole-4-carboxylate [RHEA:13193]

Sub-pathway: 5-amino-1-(5-phospho-D-ribosyl)imidazole-4-carboxamide from 5-amino-1-(5-phospho-D-ribosyl)imidazole-4-carboxylate
Step 1 of 2: phosphoribosylaminoimidazolesuccinocarboxamide synthase (EC 6.3.2.6). Genes: purC (DDV96_15110, A0A2U0HTY2)
  5-amino-1-(5-phospho-D-ribosyl)imidazole-4-carboxylate + L-aspartate + ATP = (2S)-2-[5-amino-1-(5-phospho-beta-D-ribosyl)imidazole-4-carboxamido]succinate + ADP + phosphate + 2 H(+) [RHEA:22628]
Step 2 of 2: adenylosuccinate lyase (EC 4.3.2.2). Genes: DDV96_09505 (A0A2U0I0W2)
  (2S)-2-[5-amino-1-(5-phospho-beta-D-ribosyl)imidazole-4-carboxamido]succinate = 5-amino-1-(5-phospho-beta-D-ribosyl)imidazole-4-carboxamide + fumarate [RHEA:23920]
  N(6)-(1,2-dicarboxyethyl)-AMP = fumarate + AMP [RHEA:16853]

Pathway: IMP biosynthesis via de novo pathway (purine metabolism) in Marixanthomonas spongiae.
